7,8-dihydroneopterin triphosphate biosynthesis in Chloropicon primus

Class: Cofactor biosynthesis. Proteins placed by automatic annotation (unreviewed entries).

Other members. Genes: A3770_06p41570 (A0A5B8MMG1)
